Organism: Solanum tuberosum
Source: MapMan bin assignment (PLAZA 5.0)

Regulatory protein (6):
PGSC0003DMG400024811, LOC107058682, LOC107060814, PGSC0003DMG400030778, LOC102596796, PGSC0003DMG400030777

MapMan bin: Cell wall organisation > cellulose > cellulose synthase complex (CSC) > secondary cell wall CSC
Identifier: 21.1.1.5
Parent bin: Cell wall organisation > cellulose > cellulose synthase complex (CSC)
Child terms with annotated genes: Cell wall organisation > cellulose > cellulose synthase complex (CSC) > secondary cell wall CSC > regulatory protein (TED) (6)
